# Zpz_sc01727.1.g00150.1.am.mk targets (part 1 of 2)

Organism: Zoysia pacifica
Source: PlantRegMap

Genes with the motif in their promoter (1190):
Zpz_sc00001.1.g00240.1.am.mkhc, Zpz_sc00001.1.g00250.1.am.mkhc, Zpz_sc00001.1.g01030.1.sm.mk, Zpz_sc00001.1.g01560.1.am.mk, Zpz_sc00002.1.g00350.1.am.mk, Zpz_sc00002.1.g00400.1.sm.mkhc, Zpz_sc00002.1.g00500.1.am.mk, Zpz_sc00002.1.g00870.1.sm.mkhc, Zpz_sc00002.1.g01340.1.am.mk, Zpz_sc00002.1.g01620.1.am.mkhc, Zpz_sc00003.1.g00600.1.am.mk, Zpz_sc00003.1.g00860.1.sm.mk, Zpz_sc00003.1.g02140.1.am.mk, Zpz_sc00004.1.g00190.1.sm.mkhc, Zpz_sc00004.1.g00520.1.am.mk, Zpz_sc00004.1.g01310.1.am.mk, Zpz_sc00004.1.g01380.1.sm.mk, Zpz_sc00005.1.g00660.1.am.mk, Zpz_sc00005.1.g00720.1.sm.mk, Zpz_sc00007.1.g00010.1.am.mk, Zpz_sc00007.1.g00440.1.am.mk, Zpz_sc00007.1.g00970.1.sm.mk, Zpz_sc00007.1.g01030.1.sm.mk, Zpz_sc00007.1.g01130.1.am.mkhc, Zpz_sc00007.1.g01450.1.sm.mkhc,
Zpz_sc00010.1.g00410.1.es.mkhc, Zpz_sc00011.1.g00850.1.sm.mkhc, Zpz_sc00011.1.g00880.1.am.mk, Zpz_sc00012.1.g00290.1.am.mk, Zpz_sc00013.1.g00020.1.sm.mkhc, Zpz_sc00013.1.g00570.1.am.mk, Zpz_sc00013.1.g01030.1.sm.mk, Zpz_sc00013.1.g01080.1.sm.mkhc, Zpz_sc00013.1.g01360.1.am.mk, Zpz_sc00013.1.g01420.1.sm.mk, Zpz_sc00014.1.g00010.1.sm.mk, Zpz_sc00015.1.g00520.1.am.mk, Zpz_sc00015.1.g00530.1.am.mk, Zpz_sc00016.1.g00090.1.sm.mkhc, Zpz_sc00016.1.g00420.1.sm.mkhc, Zpz_sc00016.1.g00970.1.sm.mk, Zpz_sc00018.1.g00280.1.sm.mk, Zpz_sc00019.1.g00120.1.sm.mk, Zpz_sc00019.1.g00310.1.am.mk, Zpz_sc00020.1.g01010.1.am.mk, Zpz_sc00021.1.g00140.1.am.mk, Zpz_sc00021.1.g00230.1.sm.mkhc, Zpz_sc00023.1.g00280.1.sm.mk, Zpz_sc00024.1.g00070.1.am.mk, Zpz_sc00024.1.g00190.1.sm.mkhc,
Zpz_sc00026.1.g01030.1.sm.mkhc, Zpz_sc00027.1.g00120.1.am.mk, Zpz_sc00027.1.g00300.1.am.mkhc, Zpz_sc00027.1.g00930.1.am.mkhc, Zpz_sc00027.1.g01060.1.sm.mkhc, Zpz_sc00029.1.g00980.1.sm.mkhc, Zpz_sc00030.1.g00100.1.am.mk, Zpz_sc00031.1.g01210.1.am.mk, Zpz_sc00032.1.g00320.1.es.mkhc, Zpz_sc00033.1.g00750.1.am.mk, Zpz_sc00033.1.g00930.1.sm.mkhc, Zpz_sc00034.1.g00240.1.sm.mk, Zpz_sc00035.1.g00100.1.sm.mkhc, Zpz_sc00036.1.g00530.1.sm.mk, Zpz_sc00036.1.g00740.1.sm.mkhc, Zpz_sc00036.1.g00830.1.sm.mkhc, Zpz_sc00036.1.g01120.1.sm.mkhc, Zpz_sc00037.1.g00140.1.am.mk, Zpz_sc00038.1.g00250.1.am.mk, Zpz_sc00039.1.g00520.1.am.mkhc, Zpz_sc00041.1.g00040.1.am.mk, Zpz_sc00041.1.g00060.1.sm.mkhc, Zpz_sc00042.1.g00250.1.am.mk, Zpz_sc00043.1.g00560.1.am.mk, Zpz_sc00045.1.g00320.1.am.mk,
Zpz_sc00045.1.g00510.1.sm.mk, Zpz_sc00046.1.g00180.1.am.mk, Zpz_sc00046.1.g00620.1.sm.mk, Zpz_sc00047.1.g00250.1.sm.mk, Zpz_sc00047.1.g00340.1.am.mkhc, Zpz_sc00048.1.g00170.1.sm.mk, Zpz_sc00049.1.g00230.1.am.mk, Zpz_sc00050.1.g00080.1.sm.mk, Zpz_sc00050.1.g00180.1.am.mkhc, Zpz_sc00050.1.g00190.1.am.mk, Zpz_sc00050.1.g00370.1.sm.mkhc, Zpz_sc00050.1.g00390.1.am.mk, Zpz_sc00051.1.g00090.1.sm.mk, Zpz_sc00055.1.g00030.1.es.mkhc, Zpz_sc00055.1.g00620.1.sm.mkhc, Zpz_sc00055.1.g00710.1.am.mk, Zpz_sc00056.1.g00140.1.am.mk, Zpz_sc00056.1.g00300.1.am.mk, Zpz_sc00056.1.g00320.1.es.mkhc, Zpz_sc00057.1.g00250.1.am.mk, Zpz_sc00058.1.g00430.1.am.mk, Zpz_sc00059.1.g00160.1.es.mkhc, Zpz_sc00060.1.g00820.1.am.mk, Zpz_sc00061.1.g00090.1.am.mk, Zpz_sc00063.1.g00050.1.am.mk,
Zpz_sc00064.1.g00170.1.sm.mk, Zpz_sc00064.1.g00190.1.sm.mkhc, Zpz_sc00064.1.g00380.1.am.mk, Zpz_sc00067.1.g00390.1.sm.mk, Zpz_sc00068.1.g00320.1.am.mk, Zpz_sc00074.1.g00550.1.am.mkhc, Zpz_sc00075.1.g00040.1.am.mk, Zpz_sc00075.1.g00070.1.sm.mk, Zpz_sc00077.1.g00830.1.am.mk, Zpz_sc00079.1.g00160.1.sm.mkhc, Zpz_sc00079.1.g00400.1.am.mk, Zpz_sc00079.1.g00580.1.am.mk, Zpz_sc00080.1.g00380.1.sm.mkhc, Zpz_sc00080.1.g00440.1.am.mk, Zpz_sc00082.1.g00130.1.am.mk, Zpz_sc00083.1.g00060.1.am.mk, Zpz_sc00086.1.g00080.1.sm.mk, Zpz_sc00086.1.g00360.1.am.mkhc, Zpz_sc00087.1.g00010.1.am.mk, Zpz_sc00087.1.g00120.1.am.mk, Zpz_sc00088.1.g00730.1.am.mk, Zpz_sc00089.1.g00110.1.sm.mkhc, Zpz_sc00091.1.g00080.1.sm.mk, Zpz_sc00091.1.g00190.1.sm.mkhc, Zpz_sc00095.1.g00360.1.am.mkhc,
Zpz_sc00097.1.g00110.1.am.mk, Zpz_sc00097.1.g00450.1.sm.mkhc, Zpz_sc00097.1.g00780.1.sm.mkhc, Zpz_sc00097.1.g00830.1.sm.mk, Zpz_sc00099.1.g00240.1.am.mk, Zpz_sc00099.1.g00260.1.am.mk, Zpz_sc00100.1.g00020.1.am.mk, Zpz_sc00103.1.g00040.1.am.mkhc, Zpz_sc00103.1.g00050.1.sm.mkhc, Zpz_sc00103.1.g00530.1.am.mkhc, Zpz_sc00103.1.g00670.1.am.mk, Zpz_sc00103.1.g00680.1.am.mk, Zpz_sc00103.1.g00690.1.am.mk, Zpz_sc00104.1.g00030.1.sm.mkhc, Zpz_sc00104.1.g00450.1.sm.mk, Zpz_sc00106.1.g00250.1.sm.mk, Zpz_sc00107.1.g00240.1.sm.mk, Zpz_sc00110.1.g00180.1.sm.mk, Zpz_sc00110.1.g00190.1.am.mk, Zpz_sc00112.1.g00030.1.am.mk, Zpz_sc00112.1.g00060.1.am.mk, Zpz_sc00113.1.g00100.1.am.mk, Zpz_sc00113.1.g00130.1.sm.mkhc, Zpz_sc00115.1.g00030.1.sm.mkhc, Zpz_sc00115.1.g00200.1.am.mk,
Zpz_sc00115.1.g00250.1.sm.mkhc, Zpz_sc00115.1.g00280.1.sm.mk, Zpz_sc00115.1.g00540.1.am.mkhc, Zpz_sc00116.1.g00180.1.am.mk, Zpz_sc00117.1.g00530.1.sm.mk, Zpz_sc00118.1.g00140.1.am.mk, Zpz_sc00119.1.g00420.1.sm.mk, Zpz_sc00121.1.g00210.1.sm.mk, Zpz_sc00121.1.g00380.1.sm.mkhc, Zpz_sc00121.1.g00500.1.sm.mkhc, Zpz_sc00122.1.g00060.1.am.mk, Zpz_sc00122.1.g00130.1.am.mk, Zpz_sc00123.1.g00270.1.am.mk, Zpz_sc00124.1.g00600.1.sm.mk, Zpz_sc00126.1.g00240.1.sm.mkhc, Zpz_sc00127.1.g00290.1.sm.mkhc, Zpz_sc00127.1.g00300.1.sm.mk, Zpz_sc00128.1.g00120.1.am.mk, Zpz_sc00130.1.g00120.1.es.mkhc, Zpz_sc00138.1.g00090.1.sm.mk, Zpz_sc00139.1.g00180.1.am.mk, Zpz_sc00139.1.g00200.1.am.mk, Zpz_sc00140.1.g00270.1.sm.mk, Zpz_sc00141.1.g00130.1.sm.mk, Zpz_sc00141.1.g00140.1.sm.mkhc,
Zpz_sc00144.1.g00060.1.am.mk, Zpz_sc00145.1.g00120.1.am.mk, Zpz_sc00145.1.g00310.1.am.mk, Zpz_sc00145.1.g00480.1.am.mk, Zpz_sc00146.1.g00020.1.am.mk, Zpz_sc00146.1.g00670.1.sm.mk, Zpz_sc00148.1.g00510.1.sm.mkhc, Zpz_sc00149.1.g00480.1.am.mk, Zpz_sc00149.1.g00590.1.am.mk, Zpz_sc00149.1.g00610.1.sm.mk, Zpz_sc00151.1.g00090.1.sm.mk, Zpz_sc00155.1.g00030.1.am.mkhc, Zpz_sc00155.1.g00260.1.sm.mkhc, Zpz_sc00156.1.g00010.1.sm.mk, Zpz_sc00156.1.g00140.1.am.mk, Zpz_sc00157.1.g00400.1.sm.mkhc, Zpz_sc00157.1.g00570.1.am.mk, Zpz_sc00161.1.g00230.1.sm.mkhc, Zpz_sc00162.1.g00170.1.am.mk, Zpz_sc00163.1.g00140.1.am.mkhc, Zpz_sc00164.1.g00330.1.sm.mk, Zpz_sc00165.1.g00110.1.sm.mkhc, Zpz_sc00165.1.g00190.1.sm.mkhc, Zpz_sc00165.1.g00290.1.am.mk, Zpz_sc00166.1.g00380.1.am.mk,
Zpz_sc00166.1.g00390.1.am.mk, Zpz_sc00167.1.g00360.1.am.mk, Zpz_sc00174.1.g00400.1.sm.mkhc, Zpz_sc00179.1.g00230.1.am.mk, Zpz_sc00183.1.g00290.1.sm.mkhc, Zpz_sc00187.1.g00420.1.am.mk, Zpz_sc00187.1.g00510.1.am.mk, Zpz_sc00187.1.g00670.1.sm.mkhc, Zpz_sc00188.1.g00240.1.sm.mk, Zpz_sc00190.1.g00130.1.sm.mkhc, Zpz_sc00193.1.g00100.1.sm.mk, Zpz_sc00196.1.g00150.1.am.mk, Zpz_sc00197.1.g00340.1.es.mkhc, Zpz_sc00203.1.g00100.1.am.mk, Zpz_sc00205.1.g00110.1.sm.mkhc, Zpz_sc00206.1.g00090.1.sm.mk, Zpz_sc00206.1.g00210.1.am.mk, Zpz_sc00208.1.g00300.1.sm.mkhc, Zpz_sc00210.1.g00180.1.sm.mk, Zpz_sc00210.1.g00410.1.am.mk, Zpz_sc00210.1.g00430.1.am.mk, Zpz_sc00218.1.g00070.1.am.mk, Zpz_sc00221.1.g00210.1.sm.mk, Zpz_sc00224.1.g00170.1.am.mk, Zpz_sc00224.1.g00190.1.am.mkhc,
Zpz_sc00226.1.g00250.1.am.mk, Zpz_sc00227.1.g00230.1.am.mkhc, Zpz_sc00227.1.g00240.1.sm.mkhc, Zpz_sc00229.1.g00140.1.am.mk, Zpz_sc00233.1.g00110.1.am.mk, Zpz_sc00234.1.g00200.1.sm.mkhc, Zpz_sc00235.1.g00090.1.am.mk, Zpz_sc00235.1.g00150.1.am.mkhc, Zpz_sc00236.1.g00150.1.am.mk, Zpz_sc00237.1.g00390.1.sm.mkhc, Zpz_sc00237.1.g00540.1.am.mk, Zpz_sc00237.1.g00620.1.am.mk, Zpz_sc00238.1.g00020.1.sm.mk, Zpz_sc00238.1.g00350.1.sm.mkhc, Zpz_sc00238.1.g00570.1.sm.mk, Zpz_sc00239.1.g00180.1.sm.mk, Zpz_sc00240.1.g00400.1.sm.mk, Zpz_sc00241.1.g00150.1.am.mk, Zpz_sc00241.1.g00160.1.sm.mkhc, Zpz_sc00241.1.g00340.1.am.mk, Zpz_sc00242.1.g00060.1.am.mkhc, Zpz_sc00244.1.g00130.1.am.mk, Zpz_sc00244.1.g00360.1.sm.mkhc, Zpz_sc00249.1.g00020.1.sm.mkhc, Zpz_sc00249.1.g00030.1.am.mk,
Zpz_sc00249.1.g00090.1.am.mk, Zpz_sc00252.1.g00130.1.am.mkhc, Zpz_sc00252.1.g00140.1.am.mk, Zpz_sc00253.1.g00340.1.sm.mkhc, Zpz_sc00253.1.g00490.1.sm.mkhc, Zpz_sc00253.1.g00500.1.am.mk, Zpz_sc00257.1.g00150.1.sm.mkhc, Zpz_sc00258.1.g00490.1.sm.mk, Zpz_sc00259.1.g00060.1.sm.mk, Zpz_sc00260.1.g00030.1.am.mk, Zpz_sc00260.1.g00040.1.sm.mk, Zpz_sc00268.1.g00260.1.sm.mkhc, Zpz_sc00269.1.g00080.1.am.mk, Zpz_sc00273.1.g00220.1.am.mk, Zpz_sc00274.1.g00070.1.sm.mk, Zpz_sc00275.1.g00110.1.sm.mkhc, Zpz_sc00275.1.g00490.1.am.mkhc, Zpz_sc00275.1.g00500.1.am.mkhc, Zpz_sc00278.1.g00140.1.sm.mk, Zpz_sc00282.1.g00060.1.sm.mkhc, Zpz_sc00282.1.g00070.1.am.mk, Zpz_sc00282.1.g00490.1.sm.mkhc, Zpz_sc00283.1.g00210.1.sm.mkhc, Zpz_sc00283.1.g00220.1.sm.mkhc, Zpz_sc00284.1.g00040.1.am.mk,
Zpz_sc00284.1.g00330.1.sm.mk, Zpz_sc00285.1.g00240.1.am.mk, Zpz_sc00285.1.g00300.1.am.mk, Zpz_sc00286.1.g00180.1.sm.mkhc, Zpz_sc00289.1.g00020.1.sm.mkhc, Zpz_sc00291.1.g00170.1.sm.mkhc, Zpz_sc00291.1.g00180.1.am.mk, Zpz_sc00291.1.g00280.1.sm.mk, Zpz_sc00294.1.g00180.1.sm.mkhc, Zpz_sc00294.1.g00350.1.am.mk, Zpz_sc00296.1.g00120.1.am.mk, Zpz_sc00296.1.g00180.1.am.mk, Zpz_sc00299.1.g00020.1.am.mkhc, Zpz_sc00300.1.g00200.1.am.mk, Zpz_sc00304.1.g00290.1.am.mk, Zpz_sc00307.1.g00250.1.sm.mkhc, Zpz_sc00309.1.g00090.1.am.mk, Zpz_sc00309.1.g00140.1.sm.mkhc, Zpz_sc00309.1.g00260.1.sm.mkhc, Zpz_sc00310.1.g00360.1.sm.mkhc, Zpz_sc00311.1.g00350.1.sm.mkhc, Zpz_sc00314.1.g00050.1.sm.mk, Zpz_sc00318.1.g00020.1.am.mk, Zpz_sc00318.1.g00140.1.am.mk, Zpz_sc00322.1.g00130.1.am.mk,
Zpz_sc00324.1.g00140.1.am.mkhc, Zpz_sc00327.1.g00060.1.am.mk, Zpz_sc00328.1.g00160.1.am.mk, Zpz_sc00329.1.g00210.1.sm.mk, Zpz_sc00330.1.g00030.1.sm.mk, Zpz_sc00333.1.g00060.1.am.mk, Zpz_sc00335.1.g00080.1.am.mk, Zpz_sc00336.1.g00170.1.sm.mk, Zpz_sc00336.1.g00180.1.sm.mk, Zpz_sc00336.1.g00190.1.sm.mk, Zpz_sc00338.1.g00390.1.sm.mk, Zpz_sc00340.1.g00010.1.sm.mkhc, Zpz_sc00340.1.g00080.1.am.mk, Zpz_sc00346.1.g00010.1.sm.mk, Zpz_sc00347.1.g00140.1.am.mkhc, Zpz_sc00348.1.g00060.1.am.mk, Zpz_sc00352.1.g00100.1.sm.mkhc, Zpz_sc00355.1.g00090.1.am.mk, Zpz_sc00355.1.g00100.1.am.mkhc, Zpz_sc00357.1.g00210.1.am.mk, Zpz_sc00357.1.g00250.1.sm.mk, Zpz_sc00358.1.g00210.1.am.mk, Zpz_sc00358.1.g00240.1.am.mk, Zpz_sc00362.1.g00140.1.am.mkhc, Zpz_sc00363.1.g00010.1.sm.mk,
Zpz_sc00363.1.g00380.1.sm.mkhc, Zpz_sc00364.1.g00170.1.sm.mkhc, Zpz_sc00367.1.g00080.1.am.mk, Zpz_sc00368.1.g00090.1.sm.mk, Zpz_sc00369.1.g00190.1.sm.mk, Zpz_sc00374.1.g00270.1.sm.mkhc, Zpz_sc00376.1.g00030.1.am.mk, Zpz_sc00376.1.g00040.1.am.mk, Zpz_sc00376.1.g00100.1.am.mk, Zpz_sc00377.1.g00310.1.am.mk, Zpz_sc00380.1.g00190.1.am.mk, Zpz_sc00385.1.g00180.1.sm.mk, Zpz_sc00386.1.g00140.1.am.mk, Zpz_sc00389.1.g00120.1.am.mkhc, Zpz_sc00391.1.g00010.1.am.mk, Zpz_sc00391.1.g00030.1.am.mk, Zpz_sc00391.1.g00040.1.am.mk, Zpz_sc00391.1.g00190.1.sm.mkhc, Zpz_sc00393.1.g00180.1.am.mk, Zpz_sc00395.1.g00330.1.am.mk, Zpz_sc00399.1.g00240.1.sm.mkhc, Zpz_sc00400.1.g00020.1.sm.mk, Zpz_sc00403.1.g00040.1.sm.mkhc, Zpz_sc00405.1.g00130.1.am.mkhc, Zpz_sc00406.1.g00440.1.sm.mkhc,
Zpz_sc00411.1.g00120.1.sm.mk, Zpz_sc00411.1.g00170.1.am.mk, Zpz_sc00411.1.g00210.1.sm.mk, Zpz_sc00412.1.g00050.1.am.mk, Zpz_sc00414.1.g00070.1.am.mk, Zpz_sc00417.1.g00060.1.am.mk, Zpz_sc00418.1.g00410.1.sm.mkhc, Zpz_sc00419.1.g00050.1.sm.mkhc, Zpz_sc00421.1.g00390.1.sm.mkhc, Zpz_sc00425.1.g00020.1.am.mk, Zpz_sc00426.1.g00240.1.sm.mk, Zpz_sc00426.1.g00250.1.sm.mk, Zpz_sc00432.1.g00100.1.sm.mk, Zpz_sc00434.1.g00030.1.sm.mkhc, Zpz_sc00435.1.g00020.1.am.mk, Zpz_sc00435.1.g00170.1.am.mk, Zpz_sc00435.1.g00290.1.sm.mkhc, Zpz_sc00435.1.g00310.1.am.mkhc, Zpz_sc00435.1.g00330.1.am.mkhc, Zpz_sc00435.1.g00400.1.sm.mkhc, Zpz_sc00437.1.g00200.1.sm.mk, Zpz_sc00442.1.g00090.1.sm.mkhc, Zpz_sc00443.1.g00110.1.sm.mk, Zpz_sc00443.1.g00120.1.sm.mk, Zpz_sc00443.1.g00260.1.am.mkhc,
Zpz_sc00445.1.g00260.1.am.mkhc, Zpz_sc00449.1.g00150.1.am.mk, Zpz_sc00452.1.g00040.1.am.mk, Zpz_sc00453.1.g00060.1.am.mkhc, Zpz_sc00453.1.g00290.1.sm.mkhc, Zpz_sc00459.1.g00100.1.sm.mkhc, Zpz_sc00459.1.g00360.1.sm.mkhc, Zpz_sc00459.1.g00370.1.am.mkhc, Zpz_sc00462.1.g00170.1.am.mk, Zpz_sc00464.1.g00150.1.am.mk, Zpz_sc00464.1.g00160.1.am.mkhc, Zpz_sc00464.1.g00220.1.am.mk, Zpz_sc00466.1.g00010.1.sm.mk, Zpz_sc00466.1.g00020.1.sm.mkhc, Zpz_sc00471.1.g00320.1.sm.mk, Zpz_sc00472.1.g00370.1.sm.mk, Zpz_sc00474.1.g00030.1.sm.mk, Zpz_sc00476.1.g00200.1.am.mk, Zpz_sc00479.1.g00160.1.am.mk, Zpz_sc00482.1.g00130.1.am.mk, Zpz_sc00484.1.g00150.1.es.mkhc, Zpz_sc00486.1.g00030.1.am.mk, Zpz_sc00486.1.g00190.1.am.mk, Zpz_sc00488.1.g00070.1.sm.mkhc, Zpz_sc00497.1.g00100.1.am.mk,
Zpz_sc00499.1.g00040.1.am.mk, Zpz_sc00502.1.g00100.1.am.mk, Zpz_sc00506.1.g00160.1.sm.mkhc, Zpz_sc00506.1.g00190.1.am.mk, Zpz_sc00509.1.g00020.1.sm.mk, Zpz_sc00513.1.g00040.1.sm.mk, Zpz_sc00515.1.g00030.1.am.mk, Zpz_sc00515.1.g00120.1.sm.mkhc, Zpz_sc00516.1.g00110.1.am.mk, Zpz_sc00517.1.g00250.1.sm.mk, Zpz_sc00522.1.g00110.1.sm.mk, Zpz_sc00523.1.g00140.1.am.mk, Zpz_sc00524.1.g00190.1.sm.mkhc, Zpz_sc00529.1.g00360.1.am.mk, Zpz_sc00531.1.g00070.1.am.mk, Zpz_sc00531.1.g00270.1.am.mk, Zpz_sc00532.1.g00090.1.sm.mkhc, Zpz_sc00534.1.g00200.1.sm.mkhc, Zpz_sc00535.1.g00390.1.am.mk, Zpz_sc00539.1.g00350.1.am.mkhc, Zpz_sc00541.1.g00060.1.sm.mk, Zpz_sc00543.1.g00050.1.sm.mkhc, Zpz_sc00547.1.g00010.1.am.mkhc, Zpz_sc00553.1.g00020.1.sm.mkhc, Zpz_sc00553.1.g00030.1.sm.mk,
Zpz_sc00553.1.g00110.1.am.mk, Zpz_sc00554.1.g00270.1.am.mk, Zpz_sc00555.1.g00040.1.am.mk, Zpz_sc00555.1.g00210.1.am.mk, Zpz_sc00555.1.g00220.1.sm.mkhc, Zpz_sc00556.1.g00090.1.sm.mkhc, Zpz_sc00558.1.g00010.1.am.mk, Zpz_sc00559.1.g00270.1.am.mk, Zpz_sc00559.1.g00280.1.am.mk, Zpz_sc00561.1.g00180.1.sm.mkhc, Zpz_sc00562.1.g00060.1.sm.mkhc, Zpz_sc00565.1.g00390.1.sm.mkhc, Zpz_sc00567.1.g00040.1.am.mk, Zpz_sc00569.1.g00180.1.am.mkhc, Zpz_sc00569.1.g00220.1.am.mkhc, Zpz_sc00569.1.g00400.1.am.mkhc, Zpz_sc00570.1.g00030.1.sm.mkhc, Zpz_sc00577.1.g00060.1.am.mk, Zpz_sc00579.1.g00070.1.am.mk, Zpz_sc00579.1.g00390.1.am.mk, Zpz_sc00582.1.g00060.1.sm.mk, Zpz_sc00585.1.g00360.1.sm.mk, Zpz_sc00592.1.g00040.1.am.mk, Zpz_sc00592.1.g00050.1.sm.mkhc, Zpz_sc00592.1.g00130.1.sm.mk,
Zpz_sc00595.1.g00180.1.sm.mk, Zpz_sc00599.1.g00010.1.am.mk, Zpz_sc00605.1.g00050.1.am.mk, Zpz_sc00605.1.g00060.1.am.mk, Zpz_sc00607.1.g00140.1.sm.mkhc, Zpz_sc00607.1.g00270.1.am.mkhc, Zpz_sc00615.1.g00090.1.sm.mk, Zpz_sc00620.1.g00110.1.sm.mkhc, Zpz_sc00623.1.g00040.1.am.mk, Zpz_sc00632.1.g00200.1.am.mk, Zpz_sc00632.1.g00310.1.sm.mk, Zpz_sc00632.1.g00320.1.sm.mk, Zpz_sc00637.1.g00110.1.sm.mk, Zpz_sc00643.1.g00150.1.sm.mk, Zpz_sc00648.1.g00120.1.am.mk, Zpz_sc00648.1.g00150.1.am.mk, Zpz_sc00648.1.g00160.1.am.mk, Zpz_sc00649.1.g00110.1.sm.mk, Zpz_sc00651.1.g00160.1.am.mk, Zpz_sc00652.1.g00090.1.am.mk, Zpz_sc00660.1.g00290.1.sm.mkhc, Zpz_sc00663.1.g00300.1.sm.mk, Zpz_sc00667.1.g00200.1.am.mk, Zpz_sc00670.1.g00010.1.sm.mkhc, Zpz_sc00670.1.g00050.1.sm.mkhc,
Zpz_sc00671.1.g00060.1.am.mk, Zpz_sc00679.1.g00020.1.am.mk, Zpz_sc00681.1.g00020.1.am.mk, Zpz_sc00684.1.g00030.1.am.mk, Zpz_sc00684.1.g00040.1.am.mkhc, Zpz_sc00684.1.g00120.1.am.mk, Zpz_sc00690.1.g00120.1.sm.mkhc, Zpz_sc00693.1.g00020.1.am.mkhc, Zpz_sc00695.1.g00100.1.sm.mkhc, Zpz_sc00695.1.g00270.1.am.mkhc, Zpz_sc00699.1.g00250.1.sm.mkhc, Zpz_sc00700.1.g00260.1.sm.mk, Zpz_sc00706.1.g00130.1.sm.mkhc, Zpz_sc00707.1.g00050.1.am.mk, Zpz_sc00709.1.g00190.1.am.mk, Zpz_sc00711.1.g00070.1.am.mk, Zpz_sc00714.1.g00240.1.am.mk, Zpz_sc00717.1.g00210.1.sm.mk, Zpz_sc00718.1.g00060.1.sm.mkhc, Zpz_sc00719.1.g00190.1.sm.mk, Zpz_sc00722.1.g00040.1.am.mk, Zpz_sc00725.1.g00260.1.am.mk, Zpz_sc00726.1.g00170.1.am.mk, Zpz_sc00733.1.g00100.1.sm.mkhc, Zpz_sc00733.1.g00170.1.sm.mkhc,
Zpz_sc00734.1.g00020.1.sm.mkhc, Zpz_sc00741.1.g00030.1.sm.mkhc, Zpz_sc00745.1.g00060.1.sm.mkhc, Zpz_sc00745.1.g00100.1.am.mkhc, Zpz_sc00746.1.g00160.1.am.mk, Zpz_sc00752.1.g00060.1.sm.mkhc, Zpz_sc00752.1.g00100.1.am.mk, Zpz_sc00756.1.g00100.1.sm.mkhc, Zpz_sc00771.1.g00150.1.sm.mk, Zpz_sc00771.1.g00160.1.sm.mk, Zpz_sc00774.1.g00120.1.am.mk, Zpz_sc00778.1.g00030.1.am.mk, Zpz_sc00778.1.g00180.1.am.mk, Zpz_sc00779.1.g00260.1.am.mk, Zpz_sc00779.1.g00270.1.am.mk, Zpz_sc00782.1.g00300.1.sm.mkhc, Zpz_sc00783.1.g00040.1.sm.mkhc, Zpz_sc00783.1.g00080.1.am.mkhc, Zpz_sc00793.1.g00160.1.am.mk, Zpz_sc00798.1.g00080.1.sm.mk, Zpz_sc00801.1.g00160.1.am.mk, Zpz_sc00804.1.g00040.1.sm.mkhc, Zpz_sc00805.1.g00040.1.am.mk, Zpz_sc00807.1.g00150.1.sm.mkhc, Zpz_sc00810.1.g00060.1.sm.mkhc,
Zpz_sc00810.1.g00070.1.am.mk, Zpz_sc00812.1.g00070.1.sm.mk, Zpz_sc00813.1.g00020.1.sm.mkhc, Zpz_sc00819.1.g00050.1.am.mk, Zpz_sc00819.1.g00070.1.am.mkhc, Zpz_sc00823.1.g00190.1.sm.mk, Zpz_sc00832.1.g00040.1.am.mkhc, Zpz_sc00839.1.g00050.1.am.mkhc, Zpz_sc00842.1.g00010.1.am.mkhc, Zpz_sc00842.1.g00080.1.am.mkhc, Zpz_sc00843.1.g00010.1.sm.mk, Zpz_sc00843.1.g00240.1.am.mkhc, Zpz_sc00843.1.g00250.1.am.mk, Zpz_sc00845.1.g00190.1.sm.mkhc, Zpz_sc00850.1.g00020.1.sm.mk, Zpz_sc00850.1.g00220.1.am.mk, Zpz_sc00851.1.g00100.1.am.mk, Zpz_sc00851.1.g00200.1.am.mk, Zpz_sc00854.1.g00110.1.am.mk, Zpz_sc00854.1.g00350.1.sm.mkhc, Zpz_sc00865.1.g00270.1.sm.mk, Zpz_sc00868.1.g00080.1.am.mk, Zpz_sc00873.1.g00050.1.am.mk, Zpz_sc00879.1.g00120.1.am.mk, Zpz_sc00882.1.g00030.1.am.mk,
Zpz_sc00885.1.g00070.1.sm.mk, Zpz_sc00887.1.g00200.1.sm.mkhc, Zpz_sc00889.1.g00290.1.sm.mkhc, Zpz_sc00890.1.g00200.1.sm.mkhc, Zpz_sc00890.1.g00210.1.sm.mk, Zpz_sc00892.1.g00090.1.sm.mkhc, Zpz_sc00893.1.g00200.1.sm.mkhc, Zpz_sc00895.1.g00070.1.sm.mkhc, Zpz_sc00897.1.g00100.1.sm.mk, Zpz_sc00897.1.g00110.1.sm.mkhc, Zpz_sc00897.1.g00270.1.sm.mk, Zpz_sc00899.1.g00150.1.sm.mkhc, Zpz_sc00901.1.g00020.1.es.mkhc, Zpz_sc00908.1.g00120.1.am.mk, Zpz_sc00908.1.g00190.1.sm.mkhc, Zpz_sc00909.1.g00020.1.es.mkhc, Zpz_sc00911.1.g00200.1.am.mk, Zpz_sc00914.1.g00020.1.am.mk, Zpz_sc00915.1.g00020.1.am.mk, Zpz_sc00915.1.g00030.1.am.mk, Zpz_sc00915.1.g00080.1.am.mk, Zpz_sc00915.1.g00120.1.sm.mkhc, Zpz_sc00919.1.g00240.1.es.mkhc, Zpz_sc00924.1.g00090.1.sm.mkhc, Zpz_sc00928.1.g00240.1.am.mk,
Zpz_sc00930.1.g00030.1.am.mk, Zpz_sc00938.1.g00150.1.sm.mkhc, Zpz_sc00939.1.g00160.1.am.mk, Zpz_sc00940.1.g00150.1.sm.mkhc, Zpz_sc00944.1.g00100.1.am.mk, Zpz_sc00946.1.g00190.1.sm.mkhc, Zpz_sc00947.1.g00140.1.am.mk, Zpz_sc00952.1.g00020.1.sm.mkhc, Zpz_sc00952.1.g00030.1.sm.mkhc, Zpz_sc00955.1.g00170.1.sm.mk, Zpz_sc00957.1.g00310.1.am.mk, Zpz_sc00965.1.g00020.1.sm.mkhc, Zpz_sc00965.1.g00030.1.sm.mkhc, Zpz_sc00966.1.g00090.1.am.mk, Zpz_sc00971.1.g00060.1.am.mkhc, Zpz_sc00979.1.g00010.1.am.mk, Zpz_sc00981.1.g00110.1.am.mk, Zpz_sc00988.1.g00120.1.am.mk, Zpz_sc00989.1.g00130.1.am.mkhc, Zpz_sc00990.1.g00100.1.sm.mkhc, Zpz_sc00996.1.g00120.1.sm.mk, Zpz_sc01003.1.g00110.1.sm.mkhc, Zpz_sc01005.1.g00100.1.sm.mkhc, Zpz_sc01007.1.g00020.1.am.mk, Zpz_sc01008.1.g00210.1.sm.mk
